FAD biosynthesis in Methylobacillus flagellatus KT

Class: Cofactor biosynthesis. Proteins placed by automatic annotation (unreviewed entries).

Sub-pathway: FAD from FMN
Step 1 of 1: FAD synthase (EC 2.7.7.2); riboflavin kinase (EC 2.7.1.26). Genes: Mfla_2209 (Q1GZ61)
  FMN + ATP + H(+) = FAD + diphosphate [RHEA:17237]
  riboflavin + ATP = FMN + ADP + H(+) [RHEA:14357]
